Tryptophan metabolism - Flavobacteriaceae bacterium AU392
KEGG pathway fbq00380
Organism: Flavobacteriaceae bacterium AU392 (Prokaryotes > Bacteria > Bacteroidota > unclassified Flavobacteriaceae)
The steps and any description are KEGG's general ones. This genome's genes are matched to them by orthology.
Class: Metabolism > Amino acid metabolism

[Tryptophan metabolism, tryptophan => kynurenine => 2-aminomuconate (module M00038, partly present)]
(1) L-Tryptophan => L-Formylkynurenine. L-Tryptophan + Oxygen <=> L-Formylkynurenine (R00678, EC 1.13.11.11). Catalysed by tryptophan 2,3-dioxygenase: D1817_02665.
(2) L-Formylkynurenine => L-Kynurenine. Reaction R01959. No gene is listed for this step.
(3) L-Kynurenine => 3-Hydroxy-L-kynurenine. L-Kynurenine + Oxygen + NADPH + H+ <=> 3-Hydroxy-L-kynurenine + NADP+ + H2O (R01960, EC 1.14.13.9). Catalysed by kynurenine 3-monooxygenase: D1817_12565.
(4) 3-Hydroxy-L-kynurenine => 3-Hydroxyanthranilate. 3-Hydroxy-L-kynurenine + H2O <=> 3-Hydroxyanthranilate + L-Alanine (R02668, EC 3.7.1.3). Catalysed by kynureninase: kynU (D1817_12560).
(5) 3-Hydroxyanthranilate => 2-Amino-3-carboxymuconate semialdehyde. 3-Hydroxyanthranilate + Oxygen <=> 2-Amino-3-carboxymuconate semialdehyde (R02665, EC 1.13.11.6). Catalysed by 3-hydroxyanthranilate 3,4-dioxygenase: D1817_12585.
(6) 2-Amino-3-carboxymuconate semialdehyde => 2-Aminomuconate semialdehyde. 2-Amino-3-carboxymuconate semialdehyde <=> 2-Aminomuconate semialdehyde + CO2 (R04323, EC 4.1.1.45). Catalysed by aminocarboxymuconate-semialdehyde decarboxylase: D1817_12590.
(7) 2-Aminomuconate semialdehyde => 2-Aminomuconate. 2-Aminomuconate semialdehyde + NAD+ + H2O <=> 2-Aminomuconate + H+ + NADH (R03889, EC 1.2.1.32). Catalysed by aminomuconate-semialdehyde/2-hydroxymuconate-6-semialdehyde dehydrogenase: D1817_12575.

[Further reactions]
  3-Hydroxyanthranilate => Cinnavalininate. 2 3-Hydroxyanthranilate + 4 Oxygen <=> Cinnavalininate + 2 Superoxide + 2 Hydrogen peroxide + 2 H+ (R02670, EC 1.11.1.21). Catalysed by catalase-peroxidase: katG (D1817_07935).
  Indole-3-acetaldehyde => Indole-3-acetate. Indole-3-acetaldehyde + NAD+ + H2O <=> Indole-3-acetate + NADH + H+ (R02678, EC 1.2.1.3). Catalysed by aldehyde dehydrogenase (NAD+): D1817_08140.
  (Indol-3-yl)acetamide => Indole-3-acetate. (Indol-3-yl)acetamide + H2O <=> Indole-3-acetate + Ammonia (R03096, EC 3.5.1.4). Catalysed by amidase: D1817_06225, D1817_09550, D1817_14115.
  3-Indoleacetonitrile => Indole-3-acetate. 3-Indoleacetonitrile + 2 H2O <=> Indole-3-acetate + Ammonia (R03093, EC 3.5.5.1). Catalysed by nitrilase: D1817_10185, D1817_14910.
  L-Formylkynurenine => Formylanthranilate. L-Formylkynurenine + H2O <=> Formylanthranilate + L-Alanine (R03936, EC 3.7.1.3). Catalysed by kynureninase: kynU.
  L-Kynurenine => Anthranilate. L-Kynurenine + H2O <=> Anthranilate + L-Alanine (R00987, EC 3.7.1.3). Catalysed by kynureninase: kynU.
  2-Oxoadipate => Glutaryl-CoA. 2-Oxoadipate + CoA + NAD+ <=> Glutaryl-CoA + CO2 + NADH + H+ (R01933, EC 1.2.1.-). Catalysed by dihydrolipoyl dehydrogenase: lpdA (D1817_07970), lpdA (D1817_10055); 2-oxoglutarate dehydrogenase E2 component (dihydrolipoamide succinyltransferase): D1817_02970, D1817_04540, D1817_06140.
  Glutaryl-CoA => Crotonoyl-CoA. Glutaryl-CoA + Electron-transferring flavoprotein <=> Crotonoyl-CoA + Reduced electron-transferring flavoprotein + CO2 (R02488, EC 1.3.8.6). Catalysed by glutaryl-CoA dehydrogenase: D1817_00235.
  Acetoacetyl-CoA => Acetyl-CoA. 2 Acetyl-CoA <=> CoA + Acetoacetyl-CoA (R00238, EC 2.3.1.9). Catalysed by acetyl-CoA C-acetyltransferase: D1817_09745.
  2-Aminomuconate => gamma-Oxalocrotonate. 2-Aminomuconate + H2O <=> gamma-Oxalocrotonate + Ammonia (R03887, EC 3.5.99.5). Catalysed by 2-aminomuconate deaminase: D1817_12570.
  5-Hydroxyindoleacetaldehyde => 5-Hydroxyindoleacetate. 5-Hydroxyindoleacetaldehyde + NAD+ + H2O <=> 5-Hydroxyindoleacetate + H+ + NADH (R04903, EC 1.2.1.3). Catalysed by aldehyde dehydrogenase (NAD+): D1817_08140.
